# Carbohydrate metabolism > starch metabolism > biosynthesis > starch synthase activities

Organism: Triticum aestivum
Source: MapMan bin assignment (PLAZA 5.0)

Carbohydrate metabolism > starch metabolism > biosynthesis > starch synthase activities > starch synthase (SSI) (3):
- LOC123148007 (starch synthase 1, chloroplastic/amyloplastic-like)
- LOC123163063 (starch synthase 1, chloroplastic/amyloplastic-like)
- LOC542831 (starch synthase 1, chloroplastic/amyloplastic-like)

Carbohydrate metabolism > starch metabolism > biosynthesis > starch synthase activities > starch synthase (SSII) (9):
LOC542986 LOC100037521 LOC123159571 LOC100136993 LOC123145499 LOC123128383 LOC123119061 LOC100137008 LOC123043677

Carbohydrate metabolism > starch metabolism > biosynthesis > starch synthase activities > starch synthase (SSIII) (6):
LOC100136992, LOC123054641, LOC123180520, LOC123190488, LOC123191353, LOC542856

Carbohydrate metabolism > starch metabolism > biosynthesis > starch synthase activities > starch synthase (SSIV) (3):
LOC123141968, LOC123182767, LOC543061

Carbohydrate metabolism > starch metabolism > biosynthesis > starch synthase activities > granule-bound starch (amylose) synthase (6):
LOC100037526 LOC123053932 LOC123189823 LOC542837 LOC543395 LOC543484

Carbohydrate metabolism > starch metabolism > biosynthesis > starch synthase activities > amylose biosynthesis regulatory scaffold protein (3):
- LOC123132126 (protein PTST, chloroplastic)
- LOC123136145 (protein PTST, chloroplastic)
- LOC123143668 (protein PTST, chloroplastic)

Identifier: 3.2.2.4
Parent bin: Carbohydrate metabolism > starch metabolism > biosynthesis
Child terms with annotated genes: Carbohydrate metabolism > starch metabolism > biosynthesis > starch synthase activities > starch synthase (SSI) (3); Carbohydrate metabolism > starch metabolism > biosynthesis > starch synthase activities > starch synthase (SSII) (9); Carbohydrate metabolism > starch metabolism > biosynthesis > starch synthase activities > starch synthase (SSIII) (6); Carbohydrate metabolism > starch metabolism > biosynthesis > starch synthase activities > starch synthase (SSIV) (3); Carbohydrate metabolism > starch metabolism > biosynthesis > starch synthase activities > granule-bound starch (amylose) synthase (6); Carbohydrate metabolism > starch metabolism > biosynthesis > starch synthase activities > amylose biosynthesis regulatory scaffold protein (3)
